# Arginine biosynthesis - Methanocorpusculum labreanum
KEGG pathway mla00220
Organism: Methanocorpusculum labreanum (Prokaryotes > Archaea > Methanobacteriota > Methanocorpusculum)
Derived from the reference map by orthology, which does not show that the pathway is active here.
Class: Metabolism > Amino acid metabolism

## Ornithine biosynthesis, glutamate => ornithine (module M00028, complete in this genome)
1) L-Glutamate => N-Acetyl-L-glutamate. Acetyl-CoA + L-Glutamate <=> CoA + N-Acetyl-L-glutamate (R00259, EC 2.3.1.1). Catalysed by glutamate N-acetyltransferase / amino-acid N-acetyltransferase: Mlab_1640.
2) N-Acetyl-L-glutamate => N-Acetyl-L-glutamate 5-phosphate. ATP + N-Acetyl-L-glutamate <=> ADP + N-Acetyl-L-glutamate 5-phosphate (R02649, EC 2.7.2.8). Catalysed by acetylglutamate kinase: Mlab_1641.
3) N-Acetyl-L-glutamate 5-phosphate => N-Acetyl-L-glutamate 5-semialdehyde. N-Acetyl-L-glutamate 5-semialdehyde + Orthophosphate + NADP+ <=> N-Acetyl-L-glutamate 5-phosphate + NADPH + H+ (R03443, EC 1.2.1.38). Catalysed by N-acetyl-gamma-glutamyl-phosphate reductase: Mlab_1639.
4) N-Acetyl-L-glutamate 5-semialdehyde => N-Acetylornithine. N-Acetylornithine + 2-Oxoglutarate <=> N-Acetyl-L-glutamate 5-semialdehyde + L-Glutamate (R02283, EC 2.6.1.11). Catalysed by acetylornithine/N-succinyldiaminopimelate aminotransferase: Mlab_1129.
5) N-Acetylornithine <=> L-Ornithine. N-Acetylornithine + L-Glutamate <=> L-Ornithine + N-Acetyl-L-glutamate (R02282, EC 2.3.1.35). Catalysed by glutamate N-acetyltransferase / amino-acid N-acetyltransferase: Mlab_1640.

## Arginine biosynthesis, ornithine => arginine (module M00844, complete in this genome)
1) Carbamoyl phosphate + L-Ornithine => L-Citrulline. Carbamoyl phosphate + L-Ornithine <=> Orthophosphate + L-Citrulline (R01398, EC 2.1.3.3). Catalysed by ornithine carbamoyltransferase: Mlab_0315.
2) L-Citrulline + L-Aspartate => N-(L-Arginino)succinate. ATP + L-Citrulline + L-Aspartate <=> AMP + Diphosphate + N-(L-Arginino)succinate (R01954, EC 6.3.4.5). Catalysed by argininosuccinate synthase: Mlab_1291.
3) N-(L-Arginino)succinate => L-Arginine + Fumarate. N-(L-Arginino)succinate <=> Fumarate + L-Arginine (R01086, EC 4.3.2.1). Catalysed by argininosuccinate lyase: Mlab_0576.

## Ornithine-ammonia cycle (module M00978, partly present)
1) Ammonia => L-Glutamine. ATP + L-Glutamate + Ammonia <=> ADP + Orthophosphate + L-Glutamine (R00253, EC 6.3.1.2). Catalysed by glutamine synthetase: Mlab_0866, Mlab_1260.
2) L-Glutamine => Carbamoyl phosphate. 2 ATP + L-Glutamine + HCO3- + H2O <=> 2 ADP + Orthophosphate + L-Glutamate + Carbamoyl phosphate (R00575, EC 6.3.5.5). Catalysed by carbamoyl-phosphate synthase large subunit: Mlab_0283; carbamoyl-phosphate synthase small subunit: Mlab_0282.
3) Carbamoyl phosphate => L-Citrulline. Reaction R01398 (Mlab_0315), as in step 1 of module M00844.
4) L-Citrulline => N-(L-Arginino)succinate. Reaction R01954 (Mlab_1291), as in step 2 of module M00844.
5) N-(L-Arginino)succinate => L-Arginine. Reaction R01086 (Mlab_0576), as in step 3 of module M00844.
6) L-Arginine => CO2 + Ammonia. Reaction R13308. No gene is listed for this step.

## Further reactions
  L-Glutamate <=> Ammonia. L-Glutamate + NAD+ + H2O <=> 2-Oxoglutarate + Ammonia + NADH + H+ (R00243, EC 1.4.1.3). Catalysed by glutamate dehydrogenase (NAD(P)+): Mlab_0706.
  L-Glutamate <=> Ammonia. L-Glutamate + NADP+ + H2O <=> 2-Oxoglutarate + Ammonia + NADPH + H+ (R00248, EC 1.4.1.3). Catalysed by glutamate dehydrogenase (NAD(P)+): Mlab_0706.
  L-Glutamine => Ammonia. L-Glutamine + H2O <=> L-Glutamate + Ammonia (R00256, EC 6.3.5.5). Catalysed by carbamoyl-phosphate synthase large subunit: Mlab_0283; carbamoyl-phosphate synthase small subunit: Mlab_0282.
  2-Oxoglutarate => L-Glutamate. L-Aspartate + 2-Oxoglutarate <=> Oxaloacetate + L-Glutamate (R00355, EC 2.6.1.1). Catalysed by aspartate aminotransferase: Mlab_0207, Mlab_0994.

## Compounds on the reference map, across all species
CO2; Ammonia; L-Glutamate; 2-Oxoglutarate; L-Aspartate; L-Arginine; L-Glutamine; L-Ornithine; Urea; Fumarate; Carbamoyl phosphate; L-Citrulline; N-Acetylornithine; N-Acetyl-L-glutamate; Urea-1-carboxylate; N-Acetyl-L-glutamate 5-semialdehyde; N-(L-Arginino)succinate; N-Acetyl-L-glutamate 5-phosphate; N-Acetyl-L-citrulline; LysW-L-glutamate; LysW-L-glutamyl 5-phosphate; LysW-L-glutamate 5-semialdehyde; LysW-L-ornithine

## Modules complete in this genome
  Ornithine biosynthesis, glutamate => ornithine (M00028)
  Arginine biosynthesis, ornithine => arginine (M00844)

## Related pathways
  Citrate cycle (TCA cycle); Pyrimidine metabolism; Alanine, aspartate and glutamate metabolism; Arginine and proline metabolism; D-Amino acid metabolism; Nitrogen metabolism
